Transport of Mature Transcript to Cytoplasm

Organism: Drosophila melanogaster
Source: Reactome R-DME-72202; GO: mRNA export from nucleus (GO:0006406)

Inferred computationally, by protein orthology, from the curated human pathway; names of forms and residue numbers follow that pathway's proteins.

Part of: Processing of Capped Intron-Containing Pre-mRNA
Sub-pathways:
- Transport of Mature mRNAs Derived from Intronless Transcripts
- Transport of Mature mRNA derived from an Intron-Containing Transcript

Genes (sub-pathways included) (72): Aladin, CG18787, CG6015, CG7483, CG8149, Cbp20, Cbp80, Clp, Cpsf100, Cpsf160, Cpsf73, Fip1, Gle1, Gp210, Hel25E, Hpr1, Mgtor, Ndc1, Nup107, Nup133, Nup153, Nup154, Nup160, Nup188, Nup205, Nup214, Nup35, Nup358, Nup37, Nup43, Nup44A, Nup50, Nup54, Nup58, Nup62, Nup75, Nup93-2, Nup98-96, Nxf3, Nxt1, Prp16, Rae1, Rbp1, Rbp1-like, Ref1, RnpS1, Rsf1, SC35, SF2, Sec13, Slbp, Slu7, Srp54, Srrm1, Sym, U2af38, U2af50, Upf3, Wdr33, btz, eIF4E1, mago, mbo, nxf2, sbr, tex, tho2, thoc5, thoc6, thoc7, tsu, x16